# Pbr016131.2 targets

Organism: Pyrus bretschneideri
Source: PlantRegMap
Method: promoter scan with the factor's binding motif, no further support

Genes with the motif in their promoter (186):
Pbr019592.1, Pbr020743.1, Pbr037490.1, Pbr008275.1, Pbr028277.1, Pbr017659.1, Pbr021897.1, Pbr035828.1, Pbr022875.1, Pbr006441.1, Pbr009627.1, Pbr007369.1, Pbr017728.1, Pbr021597.1, Pbr038981.1, Pbr012460.1, Pbr021822.2, Pbr016252.1, Pbr014222.1, Pbr015122.1, Pbr032586.1, Pbr029473.1, Pbr037050.1, Pbr037476.1, Pbr040457.1,
Pbr012945.1, Pbr028654.2, Pbr035190.1, Pbr018918.1, Pbr016637.1, Pbr000399.1, Pbr003898.1, Pbr005709.1, Pbr026051.1, Pbr038803.1, Pbr008256.1, Pbr009587.1, Pbr041177.1, Pbr012637.1, Pbr003356.1, Pbr014016.1, Pbr004924.1, Pbr007190.1, Pbr010503.2, Pbr019564.1, Pbr012657.1, Pbr041574.1, Pbr002040.1, Pbr007208.1, Pbr041095.1,
Pbr018032.1, Pbr024387.1, Pbr016358.2, Pbr042866.1, Pbr028007.1, Pbr005663.1, Pbr036641.1, Pbr002818.1, Pbr027341.1, Pbr000140.1, Pbr001074.1, Pbr032831.1, Pbr000079.1, Pbr005423.2, Pbr014615.1, Pbr007912.1, Pbr030178.1, Pbr036263.1, Pbr019991.1, Pbr000189.1, Pbr015902.1, Pbr033901.1, Pbr021136.1, Pbr023937.1, Pbr038298.1,
Pbr030210.1, Pbr025824.1, Pbr031955.1, Pbr010511.1, Pbr006570.1, Pbr020215.1, Pbr024772.1, Pbr010553.1, Pbr009361.1, Pbr030504.1, Pbr005375.1, Pbr006315.1, Pbr019439.1, Pbr037268.1, Pbr028887.1, Pbr013596.1, Pbr020330.1, Pbr016595.1, Pbr028943.1, Pbr027977.1, Pbr024765.1, Pbr037018.1, Pbr005802.1, Pbr002058.1, Pbr023958.1,
Pbr011499.1, Pbr035809.3, Pbr015510.1, Pbr028472.1, Pbr000912.1, Pbr037762.1, Pbr007554.1, Pbr016427.1, Pbr034869.1, Pbr010942.1, Pbr020502.1, Pbr018361.1, Pbr031885.1, Pbr009562.1, Pbr041045.1, Pbr001987.1, Pbr010065.1, Pbr023309.1, Pbr000489.1, Pbr026898.1, Pbr016998.1, Pbr042767.1, Pbr010531.1, Pbr019305.1, Pbr008549.1,
Pbr019881.1, Pbr010920.2, Pbr034293.1, Pbr031535.1, Pbr035118.1, Pbr010904.1, Pbr027857.1, Pbr031070.1, Pbr018396.1, Pbr004739.1, Pbr028825.1, Pbr008326.1, Pbr039189.1, Pbr000612.1, Pbr030202.1, Pbr017014.1, Pbr024192.1, Pbr022211.1, Pbr004514.1, Pbr003514.2, Pbr033056.1, Pbr010582.1, Pbr028137.1, Pbr038004.1, Pbr032630.1,
Pbr002284.1, Pbr039555.1, Pbr019882.1, Pbr035537.1, Pbr002624.1, Pbr026464.1, Pbr002204.1, Pbr035111.1, Pbr011285.1, Pbr039271.1, Pbr022879.1, Pbr015647.1, Pbr042783.1, Pbr037085.1, Pbr025984.1, Pbr030152.2, Pbr034907.1, Pbr004445.1, Pbr024700.1, Pbr000127.1, Pbr005413.1, Pbr032861.1, Pbr012970.1, Pbr041315.1, Pbr013405.1,
Pbr012421.1, Pbr017389.1, Pbr013654.1, Pbr024390.1, Pbr018887.1, Pbr004318.1, Pbr011804.1, Pbr021640.1, Pbr021603.1, Pbr036931.1, Pbr023654.1
